# Protein homeostasis > ubiquitin-proteasome system > ubiquitin-fold protein deconjugation > ubiquitin deconjugation > OTU deubiquitinase activities > deubiquitinase (OTU5)

Organism: Erigeron canadensis
Source: MapMan bin assignment (PLAZA 5.0)

Genes assigned to this bin (2):
- ECA234G3298
- ECA247G4081

Identifier: 19.2.3.1.2.4
Parent bin: Protein homeostasis > ubiquitin-proteasome system > ubiquitin-fold protein deconjugation > ubiquitin deconjugation > OTU deubiquitinase activities
